Pathway: Pentose phosphate pathway - Tessaracoccus lapidicaptus
KEGG pathway tla00030
Organism: Tessaracoccus lapidicaptus (Prokaryotes > Bacteria > Actinomycetota > Tessaracoccus)
Genes are placed on KEGG's reference pathway by orthology. The organism may not use every step.
Class: Metabolism > Carbohydrate metabolism

The pentose phosphate pathway is a process of glucose turnover that produces NADPH as reducing equivalents and pentoses as essential parts of nucleotides. There are two different phases in the pathway. One is irreversible oxidative phase in which glucose-6P is converted to ribulose-5P by oxidative decarboxylation, and NADPH is generated. The other is reversible non-oxidative phase in which phosphorylated sugars are interconverted to generate xylulose-5P, ribulose-5P, and ribose-5P. Phosphoribosyl pyrophosphate (PRPP) formed from ribose-5P is an activated compound used in the biosynthesis of histidine and purine/pyrimidine nucleotides. This pathway map also shows the Entner-Doudoroff pathway where 6-P-gluconate is dehydrated and then cleaved into pyruvate and glyceraldehyde-3P.

Pentose phosphate pathway (Pentose phosphate cycle) (module M00004, complete in this genome):
1. beta-D-Glucose 6-phosphate => D-Glucono-1,5-lactone 6-phosphate. beta-D-Glucose 6-phosphate + NADP+ <=> D-Glucono-1,5-lactone 6-phosphate + NADPH + H+ (R02736, EC 1.1.1.363, 1.1.1.49). Catalysed by glucose-6-phosphate 1-dehydrogenase: zwf2 (TLA_TLA_02660). Alternatively: beta-D-Glucose 6-phosphate + NAD+ <=> D-Glucono-1,5-lactone 6-phosphate + NADH + H+ (R10907, EC 1.1.1.363, 1.1.1.388). Catalysed by glucose-6-phosphate 1-dehydrogenase: zwf2; NAD+ dependent glucose-6-phosphate dehydrogenase: udh_2 (TLA_TLA_02453).
2. D-Glucono-1,5-lactone 6-phosphate => 6-Phospho-D-gluconate. D-Glucono-1,5-lactone 6-phosphate + H2O <=> 6-Phospho-D-gluconate (R02035, EC 3.1.1.31). Catalysed by 6-phosphogluconolactonase: pgl_2 (TLA_TLA_02658); 6-phosphogluconolactonase: pgl_1 (TLA_TLA_01236).
3. 6-Phospho-D-gluconate => D-Ribulose 5-phosphate. 6-Phospho-D-gluconate + NADP+ <=> D-Ribulose 5-phosphate + CO2 + NADPH + H+ (R01528, EC 1.1.1.44). Catalysed by 6-phosphogluconate dehydrogenase: gnd (TLA_TLA_00711), TLA_TLA_01614. Alternatively: 6-Phospho-D-gluconate + NAD+ <=> D-Ribulose 5-phosphate + CO2 + NADH + H+ (R10221, EC 1.1.1.343). Catalysed by 6-phosphogluconate dehydrogenase: gnd, TLA_TLA_01614.
4. D-Ribulose 5-phosphate <=> D-Xylulose 5-phosphate (R01529, EC 5.1.3.1). Catalysed by ribulose-phosphate 3-epimerase: rpe (TLA_TLA_00169).
5. From the product of step 3: D-Ribulose 5-phosphate <=> D-Ribose 5-phosphate. D-Ribose 5-phosphate <=> D-Ribulose 5-phosphate (R01056, EC 5.3.1.6). Catalysed by ribose 5-phosphate isomerase B: rpiB (TLA_TLA_00701), derI1 (TLA_TLA_02241).
6. D-Ribose 5-phosphate + D-Xylulose 5-phosphate <=> Sedoheptulose 7-phosphate + D-Glyceraldehyde 3-phosphate. Sedoheptulose 7-phosphate + D-Glyceraldehyde 3-phosphate <=> D-Ribose 5-phosphate + D-Xylulose 5-phosphate (R01641, EC 2.2.1.1). Catalysed by transketolase: tkt_1 (TLA_TLA_00911), dxs_2 (TLA_TLA_01386), tkt_2 (TLA_TLA_01387), dxs_3 (TLA_TLA_02239), fas2 (TLA_TLA_02240).
7. Sedoheptulose 7-phosphate + D-Glyceraldehyde 3-phosphate <=> D-Erythrose 4-phosphate + D-Fructose 6-phosphate (R08575, EC 2.2.1.2). Catalysed by transaldolase: tal_1 (TLA_TLA_01543), tal_2 (TLA_TLA_01896).
8. D-Erythrose 4-phosphate + D-Xylulose 5-phosphate <=> D-Fructose 6-phosphate + D-Glyceraldehyde 3-phosphate. D-Fructose 6-phosphate + D-Glyceraldehyde 3-phosphate <=> D-Erythrose 4-phosphate + D-Xylulose 5-phosphate (R01067, EC 2.2.1.1). Catalysed by transketolase: tkt_1, dxs_2, tkt_2, dxs_3, fas2.
9. D-Fructose 6-phosphate <=> alpha-D-Glucose 6-phosphate. alpha-D-Glucose 6-phosphate <=> D-Fructose 6-phosphate (R13199, EC 5.3.1.9). Catalysed by glucose-6-phosphate isomerase: pgi (TLA_TLA_02060).
10. alpha-D-Glucose 6-phosphate <=> beta-D-Glucose 6-phosphate (R02739, EC 5.3.1.9). Catalysed by glucose-6-phosphate isomerase: pgi.

Formaldehyde assimilation, ribulose monophosphate pathway (module M00345, partly present):
1. D-Ribulose 5-phosphate + Formaldehyde <=> D-arabino-Hex-3-ulose 6-phosphate. Reaction R05338. No gene is listed for this step.
2. D-arabino-Hex-3-ulose 6-phosphate <=> D-Fructose 6-phosphate. Reaction R05339. No gene is listed for this step.
3. D-Fructose 6-phosphate => D-Fructose 1,6-bisphosphate. ATP + D-Fructose 6-phosphate <=> ADP + D-Fructose 1,6-bisphosphate (R00756, EC 2.7.1.11). Catalysed by 6-phosphofructokinase 1: pfkA (TLA_TLA_02976); ATP-dependent phosphofructokinase / diphosphate-dependent phosphofructokinase: pfkA2 (TLA_TLA_02072).
4. D-Fructose 1,6-bisphosphate <=> D-Glyceraldehyde 3-phosphate. D-Fructose 1,6-bisphosphate <=> Glycerone phosphate + D-Glyceraldehyde 3-phosphate (R01068, EC 4.1.2.13). Catalysed by fructose-bisphosphate aldolase, class I: fda (TLA_TLA_00624); fructose-bisphosphate aldolase, class II: fba_1 (TLA_TLA_01137).

Further reactions:
- D-Ribose 5-phosphate <=> 5-Phospho-alpha-D-ribose 1-diphosphate. ATP + D-Ribose 5-phosphate <=> AMP + 5-Phospho-alpha-D-ribose 1-diphosphate (R01049, EC 2.7.6.1). Catalysed by ribose-phosphate pyrophosphokinase: prs_1 (TLA_TLA_00981), prs_2 (TLA_TLA_01746).
- D-Fructose 6-phosphate <=> D-Fructose 1,6-bisphosphate. Diphosphate + D-Fructose 6-phosphate <=> Orthophosphate + D-Fructose 1,6-bisphosphate (R00764, EC 2.7.1.90). Catalysed by diphosphate-dependent phosphofructokinase: pfp (TLA_TLA_00092); ATP-dependent phosphofructokinase / diphosphate-dependent phosphofructokinase: pfkA2.
- D-Fructose 1,6-bisphosphate => D-Fructose 6-phosphate. D-Fructose 1,6-bisphosphate + H2O <=> D-Fructose 6-phosphate + Orthophosphate (R00762, EC 3.1.3.11). Catalysed by fructose-1,6-bisphosphatase I: fbp (TLA_TLA_01602).
- alpha-D-Glucose 6-phosphate <=> beta-D-Fructose 6-phosphate (R02740, EC 5.3.1.9). Catalysed by glucose-6-phosphate isomerase: pgi.
- D-Gluconic acid => 6-Phospho-D-gluconate. ATP + D-Gluconic acid <=> ADP + 6-Phospho-D-gluconate (R01737, EC 2.7.1.12). Catalysed by gluconokinase: TLA_TLA_01921.
- D-Ribose <=> D-Ribose 5-phosphate. ATP + D-Ribose <=> ADP + D-Ribose 5-phosphate (R01051, EC 2.7.1.15). Catalysed by ribokinase: rbsK_rbiA (TLA_TLA_01389).
- alpha-D-Ribose 1-phosphate <=> D-Ribose 5-phosphate (R01057, EC 5.4.2.2). Catalysed by phosphoglucomutase: pgm_1 (TLA_TLA_00259).
- 2-Deoxy-D-ribose 5-phosphate <=> D-Glyceraldehyde 3-phosphate. 2-Deoxy-D-ribose 5-phosphate <=> D-Glyceraldehyde 3-phosphate + Acetaldehyde (R01066, EC 4.1.2.4). Catalysed by deoxyribose-phosphate aldolase: deoC (TLA_TLA_01249).
- Deoxyribose <=> 2-Deoxy-D-ribose 5-phosphate. 2-Deoxy-D-ribose 5-phosphate + ADP <=> Deoxyribose + ATP (R02750, EC 2.7.1.15). Catalysed by ribokinase: rbsK_rbiA.

Modules complete in this genome:
- Pentose phosphate pathway (Pentose phosphate cycle) (M00004)
- PRPP biosynthesis, ribose-5P => PRPP (M00005)
- Pentose phosphate pathway, oxidative phase, glucose-6P => ribulose-5P (M00006)
- Pentose phosphate pathway, non-oxidative phase, fructose-6P => ribose-5P (M00007)
